Pathway: Tryptophan metabolism - Haloplanus rubicundus CBA1112
KEGG pathway haq00380
Organism: Haloplanus rubicundus CBA1112 (Prokaryotes > Archaea > Methanobacteriota > Haloplanus)
Projected from a reference pathway through KEGG orthologs, so not all of it need apply to this organism.
Class: Metabolism > Amino acid metabolism

## Reactions
* 3-Hydroxyanthranilate => Cinnavalininate. 2 3-Hydroxyanthranilate + 4 Oxygen <=> Cinnavalininate + 2 Superoxide + 2 Hydrogen peroxide + 2 H+ (R02670, EC 1.11.1.21). Catalysed by catalase-peroxidase: katG (DU484_02800).
* Indole-3-acetaldehyde => Indole-3-acetate. Indole-3-acetaldehyde + NAD+ + H2O <=> Indole-3-acetate + NADH + H+ (R02678, EC 1.2.1.3). Catalysed by aldehyde dehydrogenase (NAD+): DU484_09470.
* (Indol-3-yl)acetamide => Indole-3-acetate. (Indol-3-yl)acetamide + H2O <=> Indole-3-acetate + Ammonia (R03096, EC 3.5.1.4). Catalysed by amidase: DU484_05900.
* 3-Indoleacetonitrile => Indole-3-acetate. 3-Indoleacetonitrile + 2 H2O <=> Indole-3-acetate + Ammonia (R03093, EC 3.5.5.1). Catalysed by nitrilase: DU484_09050.
* 2-Oxoadipate => Glutaryl-CoA. 2-Oxoadipate + CoA + NAD+ <=> Glutaryl-CoA + CO2 + NADH + H+ (R01933, EC 1.2.1.-). Catalysed by dihydrolipoyl dehydrogenase: lpdA (DU484_02010).
* Glutaryl-CoA => Crotonoyl-CoA. Glutaryl-CoA + Electron-transferring flavoprotein <=> Crotonoyl-CoA + Reduced electron-transferring flavoprotein + CO2 (R02488, EC 1.3.8.6). Catalysed by glutaryl-CoA dehydrogenase: DU484_01700.
* Acetoacetyl-CoA => Acetyl-CoA. 2 Acetyl-CoA <=> CoA + Acetoacetyl-CoA (R00238, EC 2.3.1.9). Catalysed by acetyl-CoA C-acetyltransferase: DU484_07840, DU484_09165, DU484_10170, DU484_18415.
* 5-Hydroxyindoleacetaldehyde => 5-Hydroxyindoleacetate. 5-Hydroxyindoleacetaldehyde + NAD+ + H2O <=> 5-Hydroxyindoleacetate + H+ + NADH (R04903, EC 1.2.1.3). Catalysed by aldehyde dehydrogenase (NAD+): DU484_09470.
